Pyrimidine salvage in Desulfocapsa sulfexigens DSM 10523

Genome GCF_000341395.1 (Thermodesulfobacteriota); 5 of 11 orthologous groups present.

- SsnA, Cytosine deaminase (COG0402; EC 3.5.4.1): UWK_RS00125 (WP_015402312.1, 442 aa), UWK_RS06520 (WP_015403563.1, 426 aa), UWK_RS06560 (WP_208598488.1, 448 aa), UWK_RS08025 (WP_015403864.1, 435 aa), UWK_RS13570 (WP_015404958.1, 397 aa)
  cytosine + H2O + H(+) = uracil + NH4(+)
- Upp, Uracil phosphoribosyltransferase (COG0035; EC 2.4.2.9): UWK_RS16470 (WP_015405526.1, 154 aa), UWK_RS19750 (WP_015405527.1, 78 aa)
  UMP + diphosphate = 5-phospho-alpha-D-ribose 1-diphosphate + uracil
- PyrR, Uracil phosphoribosyltransferase (COG2065; EC 2.4.2.9): UWK_RS14505 (WP_015405138.1, 179 aa)
  UMP + diphosphate = 5-phospho-alpha-D-ribose 1-diphosphate + uracil
- NrdA, Ribonucleotide reductase alpha subunit (COG0209; EC 1.17.4.1): UWK_RS17030 (WP_015405633.1, 722 aa)
  a 2'-deoxyribonucleoside 5'-diphosphate + [thioredoxin]-disulfide + H2O = a ribonucleoside 5'-diphosphate + [thioredoxin]-dithiol
- Udp, Uridine phosphorylase (COG2820; EC 2.4.2.3): UWK_RS08285 (WP_015403916.1, 242 aa)
  uridine + phosphate = alpha-D-ribose 1-phosphate + uracil
Not found in this genome: Cdd (COG0295), Udk (COG0572), DeoA (COG0213), NrdB (COG0208), Tdk (COG1435), URH1 (COG1957)
